A KEGG organism pathway
Organism: Aquicella lusitana (Prokaryotes > Bacteria > other Gammaproteobacteria > Aquicella)
Genes are placed on KEGG's reference pathway by orthology. The organism may not use every step.

Reaction sequence 1
1. D-Fructose 6-phosphate => D-Glucosamine 6-phosphate. L-Glutamine + D-Fructose 6-phosphate <=> L-Glutamate + D-Glucosamine 6-phosphate (R00768, EC 2.6.1.16). Catalysed by glutamine---fructose-6-phosphate transaminase (isomerizing): glmS (AQULUS_00620).
2. D-Glucosamine 6-phosphate <=> alpha-D-Glucosamine 1-phosphate. alpha-D-Glucosamine 1-phosphate <=> D-Glucosamine 6-phosphate (R02060, EC 5.4.2.10). Catalysed by phosphoglucosamine mutase: glmM (AQULUS_06710).
3. alpha-D-Glucosamine 1-phosphate => N-Acetyl-alpha-D-glucosamine 1-phosphate. Acetyl-CoA + alpha-D-Glucosamine 1-phosphate <=> CoA + N-Acetyl-alpha-D-glucosamine 1-phosphate (R05332, EC 2.3.1.157). Catalysed by bifunctional UDP-N-acetylglucosamine pyrophosphorylase / glucosamine-1-phosphate N-acetyltransferase: glmU (AQULUS_00590).
4. N-Acetyl-alpha-D-glucosamine 1-phosphate => UDP-N-acetyl-alpha-D-glucosamine. UTP + N-Acetyl-alpha-D-glucosamine 1-phosphate <=> Diphosphate + UDP-N-acetyl-alpha-D-glucosamine (R00416, EC 2.7.7.23). Catalysed by bifunctional UDP-N-acetylglucosamine pyrophosphorylase / glucosamine-1-phosphate N-acetyltransferase: glmU.
5. UDP-N-acetyl-alpha-D-glucosamine => UDP-N-acetyl-3-(1-carboxyvinyl)-D-glucosamine. Phosphoenolpyruvate + UDP-N-acetyl-alpha-D-glucosamine <=> UDP-N-acetyl-3-(1-carboxyvinyl)-D-glucosamine + Orthophosphate (R00660, EC 2.5.1.7). Catalysed by UDP-N-acetylglucosamine 1-carboxyvinyltransferase: murA (AQULUS_15120).
6. UDP-N-acetyl-3-(1-carboxyvinyl)-D-glucosamine => UDP-N-acetylmuramate. UDP-N-acetylmuramate + NAD+ <=> UDP-N-acetyl-3-(1-carboxyvinyl)-D-glucosamine + NADH + H+ (R03191, EC 1.3.1.98). Catalysed by UDP-N-acetylmuramate dehydrogenase: murB (AQULUS_07010). Alternatively: UDP-N-acetylmuramate + NADP+ <=> UDP-N-acetyl-3-(1-carboxyvinyl)-D-glucosamine + NADPH + H+ (R03192, EC 1.3.1.98). Catalysed by UDP-N-acetylmuramate dehydrogenase: murB.

Reaction sequence 2
1. alpha-D-Glucose => alpha-D-Glucose 6-phosphate. ATP + alpha-D-Glucose <=> ADP + alpha-D-Glucose 6-phosphate (R01786, EC 2.7.1.2). Catalysed by glucokinase: glk (AQULUS_14950).
2. alpha-D-Glucose 6-phosphate <=> D-Glucose 1-phosphate. D-Glucose 1-phosphate <=> alpha-D-Glucose 6-phosphate (R00959, EC 5.4.2.2). Catalysed by phosphomannomutase / phosphoglucomutase: algC (AQULUS_01840).
3. D-Glucose 1-phosphate <=> UDP-glucose. UTP + D-Glucose 1-phosphate <=> Diphosphate + UDP-glucose (R00289, EC 2.7.7.9). Catalysed by UTP--glucose-1-phosphate uridylyltransferase: gtaB (AQULUS_05950).

Reaction sequence 3
1. D-Fructose 6-phosphate <=> D-Mannose 6-phosphate. D-Mannose 6-phosphate <=> D-Fructose 6-phosphate (R00772, EC 5.3.1.8). Catalysed by mannose-1-phosphate guanylyltransferase / mannose-6-phosphate isomerase: algA (AQULUS_05870).
2. D-Mannose 6-phosphate <=> D-Mannose 1-phosphate (R01818, EC 5.4.2.8). Catalysed by phosphomannomutase / phosphoglucomutase: algC.
3. D-Mannose 1-phosphate <=> GDP-mannose. GTP + D-Mannose 1-phosphate <=> Diphosphate + GDP-mannose (R00885, EC 2.7.7.13). Catalysed by mannose-1-phosphate guanylyltransferase / mannose-6-phosphate isomerase: algA.

Reaction sequence 4 (genes listed for only part of it)
1. 1,6-Anhydro-N-acetyl-beta-muramate => N-Acetylmuramic acid 6-phosphate. ATP + 1,6-Anhydro-N-acetyl-beta-muramate + H2O <=> ADP + N-Acetylmuramic acid 6-phosphate (R12755, EC 2.7.1.170). Catalysed by anhydro-N-acetylmuramic acid kinase: anmK (AQULUS_04110).
2. N-Acetylmuramic acid 6-phosphate => N-Acetylmuramate. N-Acetylmuramic acid 6-phosphate + H2O <=> N-Acetylmuramate + Orthophosphate (R11785, EC 3.1.3.105). Catalysed by N-acetyl-D-muramate 6-phosphate phosphatase: gph_1 (AQULUS_09610).
3. N-Acetylmuramate => N-Acetylmuramic acid alpha-1-phosphate. N-Acetylmuramate + ATP <=> N-Acetylmuramic acid alpha-1-phosphate + ADP (R11024, EC 2.7.1.221). Catalysed by N-acetylmuramate 1-kinase: AQULUS_03300.
4. N-Acetylmuramic acid alpha-1-phosphate => UDP-N-acetylmuramate. Reaction R11025. No gene is listed for this step.

Further reactions
- UDP-glucose => UDP-glucuronate. UDP-glucose + H2O + 2 NAD+ <=> UDP-glucuronate + 2 NADH + 2 H+ (R00286, EC 1.1.1.22). Catalysed by UDPglucose 6-dehydrogenase: tuaD (AQULUS_05970).
- UDP-glucose <=> UDP-alpha-D-galactose (R00291, EC 5.1.3.2). Catalysed by UDP-glucose 4-epimerase: AQULUS_05220, galE_2 (AQULUS_05890), wbgU (AQULUS_01710).
- N-Acetyl-D-glucosamine 6-phosphate => D-Glucosamine 6-phosphate. N-Acetyl-D-glucosamine 6-phosphate + H2O <=> D-Glucosamine 6-phosphate + Acetate (R02059, EC 3.5.1.25). Catalysed by N-acetylglucosamine-6-phosphate deacetylase: nagA (AQULUS_03930).
- N-Acetyl-D-glucosamine => N-Acetyl-alpha-D-glucosamine 1-phosphate. N-Acetyl-D-glucosamine + ATP <=> N-Acetyl-alpha-D-glucosamine 1-phosphate + ADP (R08968, EC 2.7.1.162, 2.7.1.-). Catalysed by N-acetylmuramate 1-kinase: AQULUS_03300.
- D-Glucosamine => D-Glucosamine 6-phosphate. ATP + D-Glucosamine <=> ADP + D-Glucosamine 6-phosphate (R01961, EC 2.7.1.8). Catalysed by glucosamine kinase: gspK (AQULUS_03920).
- Chitobiose => N-Acetyl-D-glucosamine. Chitobiose + H2O <=> 2 N-Acetyl-D-glucosamine (R00022, EC 3.2.1.52). Catalysed by beta-N-acetylhexosaminidase: nagZ_2 (AQULUS_16770), nagZ_1 (AQULUS_11010).
- alpha-D-Glucose 6-phosphate <=> beta-D-Fructose 6-phosphate (R02740, EC 5.3.1.9). Catalysed by glucose-6-phosphate isomerase: pgi (AQULUS_19570).
- alpha-D-Glucose 6-phosphate <=> D-Fructose 6-phosphate (R13199, EC 5.3.1.9). Catalysed by glucose-6-phosphate isomerase: pgi.
- D-Glucose 1-phosphate <=> CDP-glucose. CTP + D-Glucose 1-phosphate <=> Diphosphate + CDP-glucose (R00956, EC 2.7.7.33). Catalysed by glucose-1-phosphate cytidylyltransferase: rfbF (AQULUS_05580).

Other genes on the map
- arnC (AQULUS_08100): Undecaprenyl-phosphate 4-deoxy-4-formamido-L-arabinose transferase [K10012; EC 2.4.2.53]
- rfbG (AQULUS_05570): CDP-glucose 4,6-dehydratase [K01709; EC 4.2.1.45]
- ascD (AQULUS_03340): CDP-6-deoxy-L-threo-D-glycero-4-hexulose-3-dehydrase reductase [K00523; EC 1.17.1.1]

This pathway is Amino sugar and nucleotide sugar metabolism - Aquicella lusitana.
KEGG pathway alg00520
Class: Metabolism > Glycan biosynthesis and metabolism

Modules complete in this genome
- UDP-Glc biosynthesis, Glc => UDP-Glc (M00549)
- UDP-GlcNAc biosynthesis, prokaryotes, Fru-6P => UDP-GlcNAc (M00909)
- UDP-MurNAc biosynthesis, Fru-6P => UDP-MurNAc (M00995)
- GDP-Man biosynthesis, Fru-6P => GDP-Man (M01000)
